Protein biosynthesis > organelle machinery > plastidial ribosome > large ribosomal subunit proteome > component psRPL35
Cenchrus purpureus, MapMan bin assignment (PLAZA 5.0)

Identifier: 17.7.2.1.30
Parent bin: Protein biosynthesis > organelle machinery > plastidial ribosome > large ribosomal subunit proteome

Genes assigned to this bin (3):
- GWHGAORA029307
- GWHGAORA029313
- GWHGAORA057167
